Organism: Chenopodium quinoa
Source: MapMan bin assignment (PLAZA 5.0)

Nucleobase cation transporter (2):
AUR62026979, LOC110734690

MapMan bin: Solute transport > carrier-mediated transport > APC superfamily > NCS-1 family
Identifier: 24.2.3.2
Parent bin: Solute transport > carrier-mediated transport > APC superfamily
Child terms with annotated genes: Solute transport > carrier-mediated transport > APC superfamily > NCS-1 family > nucleobase cation transporter (PLUTO) (2)
